Organism: Bifidobacterium tsurumiense. Proteins placed by automatic annotation (unreviewed entries).

Sub-pathway: XMP from IMP
Step 1 of 1: IMP dehydrogenase (EC 1.1.1.205). Genes: guaB (BITS_0859, A0A087EKP4)
  IMP + NAD(+) + H2O = XMP + NADH + H(+) [RHEA:11708]

Pathway: XMP biosynthesis via de novo pathway (purine metabolism) in Bifidobacterium tsurumiense.
